Organism: Poseidonocella pacifica. Proteins placed by automatic annotation (unreviewed entries).

Other members. Genes: SAMN05421688_0276 (A0A1I0V4P4)

Pathway: urate degradation (purine metabolism) in Poseidonocella pacifica.
